# Ribosome biogenesis in eukaryotes - Bordetella bronchiseptica S798
KEGG pathway bbx03008
Organism: Bordetella bronchiseptica S798 (Prokaryotes > Bacteria > Betaproteobacteria > Bordetella)
Projected from a reference pathway through KEGG orthologs, so not all of it need apply to this organism.
Class: Genetic Information Processing > Translation

## Genes
rnc (BBS798_3526): ribonuclease III [K03685; EC 3.1.26.3]
